1-deoxy-D-xylulose 5-phosphate biosynthesis in Acetobacter senegalensis

Class: Metabolic intermediate biosynthesis. Proteins placed by automatic annotation (unreviewed entries).

Sub-pathway: 1-deoxy-D-xylulose 5-phosphate from D-glyceraldehyde 3-phosphate and pyruvate
Step 1 of 1: 1-deoxy-D-xylulose-5-phosphate synthase (EC 2.2.1.7). Genes: dxs (ASN_2057, A0A0U5EVI9), dxs (ASN_3367, A0A0U5EY02)
  D-glyceraldehyde 3-phosphate + pyruvate + H(+) = 1-deoxy-D-xylulose 5-phosphate + CO2 [RHEA:12605]
